FLT1: predicted functional interactions
Reactome functional interaction network. Organism: Homo sapiens.

- FLT1 has a predicted functional interaction (classifier score) with ANGPT2 (0.90), CDH5 (0.89), CRK (0.91), ERBB3 (0.90), NOTCH4 (0.88), PTK2 (0.89), SHC1 (0.92).